Organism: Cannabis sativa Purple Kush
Source: Csativa_pkCyc enzyme list, placed on PMN pathways by enzyme name (computationally predicted pathway/genome database)

Steps:
1. L-leucine + 2-oxoglutarate <=> L-glutamate + 4-methyl-2-oxopentanoate (EC 2.6.1.6, 2.6.1.42)
   enzyme: leucine transaminase, encoded by PK18780.1, PK10180.1, PK12482.1, PK09947.1, PK26367.1, PK20547.1, PK19100.1
2. 4-methyl-2-oxopentanoate + coenzyme A + NAD+ => isovaleryl-CoA + CO2 + NADH (EC 1.2.1.25)
   no enzyme is linked to this step in the database
3. isovaleryl-CoA + an oxidized electron-transfer flavoprotein + H+ => 3-methylcrotonyl-CoA + a reduced electron-transfer flavoprotein (EC 1.3.8.4)
   enzyme: isovaleryl-CoA dehydrogenase, encoded by PK29378.1
4. 3-methylcrotonyl-CoA + hydrogen carbonate + ATP => 3-methylglutaconyl-CoA + ADP + phosphate + H+ (EC 6.4.1.4)
   enzyme: 3-methylcrotonyl-CoA carboxylase, encoded by PK08270.1, PK14014.1, PK08895.1
5. H2O + 3-methylglutaconyl-CoA => (S)-3-hydroxy-3-methylglutaryl-CoA (EC 4.2.1.18)
   enzyme: methylglutaconyl-CoA hydratase, encoded by PK16434.1
6. (S)-3-hydroxy-3-methylglutaryl-CoA => acetoacetate + acetyl-CoA (EC 4.1.3.4)
   enzyme: hydroxymethylglutaryl-CoA lyase, encoded by PK16379.1, PK06116.1, PK09265.1

Genes (15): PK18780.1, PK10180.1, PK12482.1, PK09947.1, PK26367.1, PK20547.1, PK19100.1, PK29378.1, PK08270.1, PK14014.1, PK08895.1, PK16434.1, PK16379.1, PK06116.1, PK09265.1

Pathway name: L-leucine degradation I

Identifier: LEU-DEG2-PWY
Pathway class: L-leucine Degradation
Evidence in the reference record: computational

Summary (from the reference record of this pathway):
In plants the branched-chain amino acids, leucine, isoleucine and valine, can be broken down. The end products of the catabolic pathways, acetyl-CoA, propionyl-CoA and acetoacetate, enter the TCA cycle to generate energy. The branched-chain amino acids promote their own degradations, but only during seed germination, senescence, or under sugar starvation. It suggests the degradation pathways provide alternative carbon sources for the plant during severe conditions. In addition, the branched-chain amino acids and their derived alpha-keto acids are cytotoxic. Thus the degradation pathways may be an important detoxification mechanism to prevent their build-up. Degradation of the three branched-chain amino acids shares the same enzymes for the initial steps. All the Arabidopsis enzymes for leucine degradation have been detected in mitochondria [PMID 14764908], suggesting a mitochondrial location of the pathway. A few later step enzymes for isoleucine and valine degradation were not detected in this organelle. Rather, they were found in peroxisomes. It is possible that the degradation of isoleucine and valine spans mitochondria and peroxisomes in Arabidopsis [PMID 14764908]. In some other plants including mung bean and sunflower, isolated peroxisomes can convert labeled branched-chain amino acids to propionyl- and acetyl-CoAs. It indicates peroxisomes could be the sole location of branched-chain amino acid degradation pathways in certain species [PMID 16666252, 16667190].
